Organism: Tarenaya hassleriana
Source: MapMan bin assignment (PLAZA 5.0)

Genes assigned to this bin (2):
- THA.LOC104820298
- THA.LOC104821792

MapMan bin: Lipid metabolism > fatty acid biosynthesis > acetyl-CoA generation > plastidial pyruvate dehydrogenase complex > dihydrolipoamide dehydrogenase component E3
Identifier: 5.1.2.2.3
Parent bin: Lipid metabolism > fatty acid biosynthesis > acetyl-CoA generation > plastidial pyruvate dehydrogenase complex
